A KEGG organism pathway
Organism: Corynebacterium frankenforstense (Prokaryotes > Bacteria > Actinomycetota > Corynebacterium)
Derived from the reference map by orthology, which does not show that the pathway is active here.

[Reactions]
* Chorismate <=> Isochorismate (R01717, EC 5.4.4.2). Catalysed by isochorismate synthase: CFRA_06545.
* 2,3-Dihydroxybenzoate => Enterochelin. 6 ATP + 3 2,3-Dihydroxybenzoate + 3 L-Serine <=> Enterochelin + 6 AMP + 6 Diphosphate (R07644, EC 6.3.2.14). Catalysed by enterobactin synthetase component D / holo-[acyl-carrier protein] synthase: CFRA_07260.

[Other genes on the map]
* /: holo-[acyl-carrier protein] synthase [EC:6.3.2.14 2.7.8.7]

Name of this pathway: Biosynthesis of siderophore group nonribosomal peptides - Corynebacterium frankenforstense
KEGG pathway cfk01053
Class: Metabolism > Metabolism of terpenoids and polyketides
